# Homologous recombination - Vibrio syngnathi
KEGG pathway vsy03440
Organism: Vibrio syngnathi (Prokaryotes > Bacteria > other Gammaproteobacteria > Vibrio)
Projected from a reference pathway through KEGG orthologs, so not all of it need apply to this organism.
Class: Genetic Information Processing > Replication and repair

Genes
K08M4_24720: DHH family phosphoesterase [K07462; EC 3.1.-.-]
K08M4_26420: single-stranded DNA-binding protein [K03111]
recF (K08M4_00030): DNA replication and repair protein RecF [K03629]
recO (K08M4_04870): DNA repair protein RecO [K03584]
recR (K08M4_09210): Recombination protein RecR [K06187]
recA (K08M4_05060): DNA recombination/repair protein RecA [K03553]
K08M4_28680: DNA polymerase I [K02335; EC 2.7.7.7]
ruvA (K08M4_11060): Holliday junction ATP-dependent DNA helicase RuvA [K03550]
ruvB (K08M4_11070): Holliday junction ATP-dependent DNA helicase RuvB [K03551; EC 5.6.2.4]
ruvC (K08M4_11050): Crossover junction endodeoxyribonuclease RuvC [K01159; EC 3.1.21.10]
K08M4_28230: transcription-repair coupling factor [K03655; EC 5.6.2.4]
recB (K08M4_23200): RecBCD enzyme subunit RecB [K03582; EC 3.1.11.5]
recC (K08M4_23220): RecBCD enzyme subunit RecC [K03583; EC 3.1.11.5]
K08M4_23190: ATP-dependent DNA helicase [K03581; EC 3.1.11.5]
K08M4_22380: DNA polymerase III subunit alpha [K02337; EC 2.7.7.7]
dnaN (K08M4_00020): DNA polymerase III subunit beta [K02338; EC 2.7.7.7]
dnaX (K08M4_09190): DNA polymerase III subunit tau [K02343; EC 2.7.7.7]
holA (K08M4_07230): DNA polymerase III subunit delta [K02340; EC 2.7.7.7]
holB (K08M4_10280): DNA polymerase III subunit delta' [K02341; EC 2.7.7.7]
polC_1 (K08M4_01830): DNA polymerase III PolC-type [K02342; EC 2.7.7.7]
polC_2 (K08M4_12460): DNA polymerase III PolC-type [K02342; EC 2.7.7.7]
polC_3 (K08M4_17210): DNA polymerase III PolC-type [K02342; EC 2.7.7.7]
K08M4_22270: DNA polymerase III epsilon subunit [K02342; EC 2.7.7.7]
K08M4_40590: DNA polymerase III epsilon subunit [K02342; EC 2.7.7.7]
holC (K08M4_03800): DNA polymerase III subunit chi [K02339; EC 2.7.7.7]
holD (K08M4_06330): DNA polymerase III subunit psi [K02344; EC 2.7.7.7]
K08M4_02240: transcription-repair coupling factor [K04066; EC 5.6.2.4]
K08M4_10640: primosomal replication protein N'' [K04067]
